Protein biosynthesis > ribosome biogenesis > large ribosomal subunit (LSU) > LSU proteome > component RPP2
Beta vulgaris, MapMan bin assignment (PLAZA 5.0)

Identifier: 17.1.2.1.47
Parent bin: Protein biosynthesis > ribosome biogenesis > large ribosomal subunit (LSU) > LSU proteome

Genes assigned to this bin (2):
- EL10Ac7g15791
- EL10Ac7g16955
